Organism: Rattus norvegicus (translated from human by orthology)

Regulation collected from pathway and interaction resources:
1. A0A8I5ZXN2 acts on [this gene product] [HPRD, PhosphoPoint; PMID 15761153]

Target: Sash3
Identifier: F7EM42